A KEGG organism pathway
Organism: Pyricularia oryzae (Eukaryotes > Fungi > Ascomycetes > Sordariomycetes)
Projected from a reference pathway through KEGG orthologs, so not all of it need apply to this organism.

## Reactions
Roquefortine D <=> Roquefortine C (R12440, EC 1.-.-.-). Catalysed by gliotoxin/aspirochlorine/mycotoxins biosynthesis cytochrome P450 monooxygenase: MGG_16917.
Histidyltryptophyldiketopiperazine <=> Dehydrohistidyltryptophyldiketopiperazine (R12438, EC 1.-.-.-). Catalysed by gliotoxin/aspirochlorine/mycotoxins biosynthesis cytochrome P450 monooxygenase: MGG_16917.

## Compounds on the reference map, across all species
L-Tryptophan; L-Histidine; L-Proline; Staurosporine; 3'-Demethylstaurosporine; dTDP-3-amino-2,3,6-trideoxy-4-keto-D-glucose; Pyrrolnitrin; dTDP-L-ristosamine; 7-Chloro-L-tryptophan; 2-Imino-3-(7-chloroindol-3-yl)propanoate; 3,4-Bis(7-chloroindol-3-yl)pyrrole-2,5-dicarboxylate; Dichloroarcyriaflavin A; 4'-O-Demethylrebeccamycin; Rebeccamycin; Verruculogen; Tryprostatin B; 6-Hydroxytryprostatin B; Brevianamide F; Fumitremorgin A; Fumitremorgin C; 12alpha,13alpha-Dihydroxyfumitremorgin C; Tryprostatin A; Fumitremorgin B; Aminopyrrolnitrin; Monodechloroaminopyrrolnitrin; IPA imine; Chromopyrrolate; K-252c; Holyrine A; O-Demethyl-N-demethyl-staurosporine; Protodeoxyviolaceinic acid; Deoxyviolaceinic acid; Deoxyviolacein; Protoviolaceinic acid; Violaceinic acid; Violacein; dTDP-3-amino-4-oxo-2,3,6-trideoxy-L-allose; Histidyltryptophyldiketopiperazine; Roquefortine D; Dehydrohistidyltryptophyldiketopiperazine; Roquefortine C; Glandicoline A; Glandicoline B; Meleagrin; N1-Hydroxy-roquefortine C; Roquefortine L; Roquefortine F; Neoxaline

The pathway described above: Staurosporine biosynthesis - Pyricularia oryzae
KEGG pathway mgr00404
Class: Metabolism > Biosynthesis of other secondary metabolites

## Related pathways
Phenylalanine, tyrosine and tryptophan biosynthesis
